L-arginine biosynthesis in Candidatus Galacturonatibacter soehngenii

Class: Amino-acid biosynthesis. Proteins placed by automatic annotation (unreviewed entries).

Sub-pathway: N(2)-acetyl-L-ornithine from L-glutamate
Step 1 of 4: amino-acid N-acetyltransferase (EC 2.3.1.1); glutamate N-acetyltransferase (EC 2.3.1.35). Genes: argJ (F7O84_00940, A0A7V7UD41)
  L-glutamate + acetyl-CoA = N-acetyl-L-glutamate + CoA + H(+) [RHEA:24292]
  N(2)-acetyl-L-ornithine + L-glutamate = N-acetyl-L-glutamate + L-ornithine [RHEA:15349]
Step 2 of 4: acetylglutamate kinase (EC 2.7.2.8). Genes: argB (F7O84_00945, A0A7V7UDE0)
  N-acetyl-L-glutamate + ATP = N-acetyl-L-glutamyl 5-phosphate + ADP [RHEA:14629]
Step 3 of 4: N-acetyl-gamma-glutamyl-phosphate reductase (EC 1.2.1.38). Genes: argC (F7O84_00930, A0A7V7QP09)
  N-acetyl-L-glutamate 5-semialdehyde + phosphate + NADP(+) = N-acetyl-L-glutamyl 5-phosphate + NADPH + H(+) [RHEA:21588]
Step 4 of 4: acetylornithine transaminase (EC 2.6.1.11). Genes: argD (F7O84_00950, A0A7V7QPB3)
  N(2)-acetyl-L-ornithine + 2-oxoglutarate = N-acetyl-L-glutamate 5-semialdehyde + L-glutamate [RHEA:18049]

Sub-pathway: carbamoyl phosphate from bicarbonate
Step 1 of 1: carbamoyl-phosphate synthase (glutamine-hydrolyzing) (EC 6.3.5.5). Genes: carA (F7O84_01630, A0A7V7QNH2)
  hydrogencarbonate + L-glutamine + 2 ATP + H2O = carbamoyl phosphate + L-glutamate + 2 ADP + phosphate + 2 H(+) [RHEA:18633]
  L-glutamine + H2O = L-glutamate + NH4(+) [RHEA:15889]
Step 1 of 1: carbamoyl-phosphate synthase (glutamine-hydrolyzing) (EC 6.3.5.5); carbamoyl-phosphate synthase (ammonia) (EC 6.3.4.16). Genes: carB (F7O84_01635, A0A7V7QNF4)
  hydrogencarbonate + L-glutamine + 2 ATP + H2O = carbamoyl phosphate + L-glutamate + 2 ADP + phosphate + 2 H(+) [RHEA:18633]
  hydrogencarbonate + NH4(+) + 2 ATP = carbamoyl phosphate + 2 ADP + phosphate + 2 H(+) [RHEA:18029]

Sub-pathway: L-arginine from L-ornithine and carbamoyl phosphate
Step 2 of 3: argininosuccinate synthase (EC 6.3.4.5). Genes: argG (F7O84_00925, A0A7V7UDB8)
  L-citrulline + L-aspartate + ATP = 2-(N(omega)-L-arginino)succinate + AMP + diphosphate + H(+) [RHEA:10932]
Step 3 of 3: argininosuccinate lyase (EC 4.3.2.1). Genes: argH (F7O84_06130, A0A7V7UD51)
  2-(N(omega)-L-arginino)succinate = fumarate + L-arginine [RHEA:24020]

Not placed at a step:
Other members. Genes: argR (F7O84_08605, A0A7V7UFN1)
